N-acetylmuramate degradation in Streptomyces longwoodensis

Class: Amino-sugar metabolism. Proteins placed by automatic annotation (unreviewed entries).

Member: N-acetylmuramic acid 6-phosphate etherase (EC 4.2.1.126). Genes: murQ (AQJ30_17195, A0A101QWT6)
  N-acetyl-D-muramate 6-phosphate + H2O = N-acetyl-D-glucosamine 6-phosphate + (R)-lactate [RHEA:26410]
